# Protein biosynthesis > aminoacyl-tRNA synthetase activities > threonine-tRNA ligase

Organism: Secale cereale
Source: MapMan bin assignment (PLAZA 5.0)

Genes assigned to this bin (4):
- GWHGASIY032595
- GWHGASIY032598
- GWHGASIY013346
- GWHGASIY003026

Identifier: 17.2.19
Parent bin: Protein biosynthesis > aminoacyl-tRNA synthetase activities
